UDP-alpha-D-xylose biosynthesis in Maribacter aquivivus

Class: Nucleotide-sugar biosynthesis. Proteins placed by automatic annotation (unreviewed entries).

Other members. Genes: SAMN04488007_0808 (A0A1M6KJ81)
